Organism: Pengzhenrongella sicca LRZ-2, genome GCF_017569225.1 (Actinomycetota); 5 of 5 orthologous groups of one pathway present.

- GcvP1, Glycine cleavage system protein P (pyridoxal-binding), N-terminal domain (COG0403; EC 1.4.4.2): J4E96_RS00220 (WP_227425598.1, 972 aa)
  N(6)-[(R)-lipoyl]-L-lysyl-[glycine-cleavage complex H protein] + glycine + H(+) = N(6)-[(R)-S(8)-aminomethyldihydrolipoyl]-L-lysyl-[glycine-cleavage complex H protein] + CO2
- GcvP2, Glycine cleavage system protein P (pyridoxal-binding), C-terminal domain (COG1003; EC 1.4.4.2): J4E96_RS00220 (WP_227425598.1, 972 aa)
  N(6)-[(R)-lipoyl]-L-lysyl-[glycine-cleavage complex H protein] + glycine + H(+) = N(6)-[(R)-S(8)-aminomethyldihydrolipoyl]-L-lysyl-[glycine-cleavage complex H protein] + CO2
- GcvT, Glycine cleavage system protein T (aminomethyltransferase) (COG0404; EC 2.1.2.10): J4E96_RS00225 (WP_227423829.1, 394 aa)
  N(6)-[(R)-S(8)-aminomethyldihydrolipoyl]-L-lysyl-[protein] + (6S)-5,6,7,8-tetrahydrofolate = N(6)-[(R)-dihydrolipoyl]-L-lysyl-[protein] + (6R)-5,10-methylene-5,6,7,8-tetrahydrofolate + NH4(+)
- GcvH, Glycine cleavage system protein H (lipoate-binding) (COG0509): J4E96_RS00230 (WP_227423830.1, 123 aa)
- Lpd, Dihydrolipoyl dehydrogenase (COG1249; EC 1.8.1.4): J4E96_RS05385 (WP_227424749.1, 494 aa), J4E96_RS13590 (WP_227425762.1, 461 aa), J4E96_RS15890 (WP_227423036.1, 478 aa)
  N(6)-[(R)-dihydrolipoyl]-L-lysyl-[protein] + NAD(+) = N(6)-[(R)-lipoyl]-L-lysyl-[protein] + NADH + H(+)

Pathway or system: Glycine cleavage.
